A KEGG organism pathway
Organism: Lachnoanaerobaculum umeaense (Prokaryotes > Bacteria > Clostridia > Lachnoanaerobaculum)
Genes are placed on KEGG's reference pathway by orthology. The organism may not use every step.

Reaction sequence 1:
Step 1: Acetyl-[acyl-carrier protein] + Malonyl-[acyl-carrier protein] => Acetoacetyl-[acp]. Acetyl-[acyl-carrier protein] + Malonyl-[acyl-carrier protein] <=> Acetoacetyl-[acp] + CO2 + Acyl-carrier protein (R04355, EC 2.3.1.179). Catalysed by 3-oxoacyl-[acyl-carrier-protein] synthase II: fabF (D4A81_11655).
Step 2: Acetoacetyl-[acp] <=> (3R)-3-Hydroxybutanoyl-[acyl-carrier protein]. (3R)-3-Hydroxybutanoyl-[acyl-carrier protein] + NADP+ <=> Acetoacetyl-[acp] + NADPH + H+ (R04533, EC 1.1.1.100). Catalysed by 3-oxoacyl-[acyl-carrier protein] reductase: D4A81_07115, fabG (D4A81_11660).
Step 3: (3R)-3-Hydroxybutanoyl-[acyl-carrier protein] <=> But-2-enoyl-[acyl-carrier protein]. (3R)-3-Hydroxybutanoyl-[acyl-carrier protein] <=> But-2-enoyl-[acyl-carrier protein] + H2O (R04428, EC 4.2.1.59). Catalysed by 3-hydroxyacyl-[acyl-carrier-protein] dehydratase: fabZ (D4A81_11645).
Step 4: But-2-enoyl-[acyl-carrier protein] <=> Butyryl-[acp]. Butyryl-[acp] + NAD+ <=> But-2-enoyl-[acyl-carrier protein] + NADH + H+ (R04429, EC 1.3.1.9). Catalysed by enoyl-[acyl-carrier protein] reductase II: fabK (D4A81_11670).
Step 5: Butyryl-[acp] + Malonyl-[acyl-carrier protein] => 3-Oxohexanoyl-[acp]. Butyryl-[acp] + Malonyl-[acyl-carrier protein] <=> 3-Oxohexanoyl-[acp] + CO2 + Acyl-carrier protein (R04952, EC 2.3.1.179). Catalysed by 3-oxoacyl-[acyl-carrier-protein] synthase II: fabF.
Step 6: 3-Oxohexanoyl-[acp] <=> (3R)-3-Hydroxyhexanoyl-[acyl-carrier protein]. (3R)-3-Hydroxyhexanoyl-[acyl-carrier protein] + NADP+ <=> 3-Oxohexanoyl-[acp] + NADPH + H+ (R04953, EC 1.1.1.100). Catalysed by 3-oxoacyl-[acyl-carrier protein] reductase: D4A81_07115, fabG.
Step 7: (3R)-3-Hydroxyhexanoyl-[acyl-carrier protein] <=> trans-Hex-2-enoyl-[acp]. (3R)-3-Hydroxyhexanoyl-[acyl-carrier protein] <=> trans-Hex-2-enoyl-[acp] + H2O (R04954, EC 4.2.1.59). Catalysed by 3-hydroxyacyl-[acyl-carrier-protein] dehydratase: fabZ.
Step 8: trans-Hex-2-enoyl-[acp] <=> Hexanoyl-[acp]. Hexanoyl-[acp] + NAD+ <=> trans-Hex-2-enoyl-[acp] + NADH + H+ (R04955, EC 1.3.1.9). Catalysed by enoyl-[acyl-carrier protein] reductase II: fabK.
Step 9: Hexanoyl-[acp] + Malonyl-[acyl-carrier protein] => 3-Oxooctanoyl-[acp]. Hexanoyl-[acp] + Malonyl-[acyl-carrier protein] <=> 3-Oxooctanoyl-[acp] + CO2 + Acyl-carrier protein (R04957, EC 2.3.1.179). Catalysed by 3-oxoacyl-[acyl-carrier-protein] synthase II: fabF.
Step 10: 3-Oxooctanoyl-[acp] <=> (3R)-3-Hydroxyoctanoyl-[acyl-carrier protein]. (3R)-3-Hydroxyoctanoyl-[acyl-carrier protein] + NADP+ <=> 3-Oxooctanoyl-[acp] + NADPH + H+ (R04536, EC 1.1.1.100). Catalysed by 3-oxoacyl-[acyl-carrier protein] reductase: D4A81_07115, fabG.
Step 11: (3R)-3-Hydroxyoctanoyl-[acyl-carrier protein] <=> trans-Oct-2-enoyl-[acp]. (3R)-3-Hydroxyoctanoyl-[acyl-carrier protein] <=> trans-Oct-2-enoyl-[acp] + H2O (R04537, EC 4.2.1.59). Catalysed by 3-hydroxyacyl-[acyl-carrier-protein] dehydratase: fabZ.
Step 12: trans-Oct-2-enoyl-[acp] <=> Octanoyl-[acp]. Octanoyl-[acp] + NAD+ <=> trans-Oct-2-enoyl-[acp] + NADH + H+ (R04958, EC 1.3.1.9). Catalysed by enoyl-[acyl-carrier protein] reductase II: fabK.
Step 13: Octanoyl-[acp] + Malonyl-[acyl-carrier protein] => 3-Oxodecanoyl-[acp]. Octanoyl-[acp] + Malonyl-[acyl-carrier protein] <=> 3-Oxodecanoyl-[acp] + CO2 + Acyl-carrier protein (R04960, EC 2.3.1.179). Catalysed by 3-oxoacyl-[acyl-carrier-protein] synthase II: fabF.
Step 14: 3-Oxodecanoyl-[acp] <=> (3R)-3-Hydroxydecanoyl-[acyl-carrier protein]. (3R)-3-Hydroxydecanoyl-[acyl-carrier protein] + NADP+ <=> 3-Oxodecanoyl-[acp] + NADPH (R04534, EC 1.1.1.100). Catalysed by 3-oxoacyl-[acyl-carrier protein] reductase: D4A81_07115, fabG.
Step 15: (3R)-3-Hydroxydecanoyl-[acyl-carrier protein] <=> trans-Dec-2-enoyl-[acp]. (3R)-3-Hydroxydecanoyl-[acyl-carrier protein] <=> trans-Dec-2-enoyl-[acp] + H2O (R04535, EC 4.2.1.59). Catalysed by 3-hydroxyacyl-[acyl-carrier-protein] dehydratase: fabZ.
Step 16: trans-Dec-2-enoyl-[acp] <=> Decanoyl-[acp]. Decanoyl-[acp] + NAD+ <=> trans-Dec-2-enoyl-[acp] + NADH + H+ (R04961, EC 1.3.1.9). Catalysed by enoyl-[acyl-carrier protein] reductase II: fabK.
Step 17: Decanoyl-[acp] + Malonyl-[acyl-carrier protein] => 3-Oxododecanoyl-[acp]. Decanoyl-[acp] + Malonyl-[acyl-carrier protein] <=> 3-Oxododecanoyl-[acp] + CO2 + Acyl-carrier protein (R04963, EC 2.3.1.179). Catalysed by 3-oxoacyl-[acyl-carrier-protein] synthase II: fabF.
Step 18: 3-Oxododecanoyl-[acp] <=> (3R)-3-Hydroxydodecanoyl-[acyl-carrier protein]. (3R)-3-Hydroxydodecanoyl-[acyl-carrier protein] + NADP+ <=> 3-Oxododecanoyl-[acp] + NADPH + H+ (R04964, EC 1.1.1.100). Catalysed by 3-oxoacyl-[acyl-carrier protein] reductase: D4A81_07115, fabG.
Step 19: (3R)-3-Hydroxydodecanoyl-[acyl-carrier protein] <=> trans-Dodec-2-enoyl-[acp]. (3R)-3-Hydroxydodecanoyl-[acyl-carrier protein] <=> trans-Dodec-2-enoyl-[acp] + H2O (R04965, EC 4.2.1.59). Catalysed by 3-hydroxyacyl-[acyl-carrier-protein] dehydratase: fabZ.
Step 20: trans-Dodec-2-enoyl-[acp] <=> Dodecanoyl-[acyl-carrier protein]. Dodecanoyl-[acyl-carrier protein] + NAD+ <=> trans-Dodec-2-enoyl-[acp] + NADH + H+ (R04724, EC 1.3.1.9). Catalysed by enoyl-[acyl-carrier protein] reductase II: fabK.
Step 21: Dodecanoyl-[acyl-carrier protein] + Malonyl-[acyl-carrier protein] => 3-Oxotetradecanoyl-[acp]. Dodecanoyl-[acyl-carrier protein] + Malonyl-[acyl-carrier protein] <=> 3-Oxotetradecanoyl-[acp] + CO2 + Acyl-carrier protein (R04726, EC 2.3.1.179). Catalysed by 3-oxoacyl-[acyl-carrier-protein] synthase II: fabF.
Step 22: 3-Oxotetradecanoyl-[acp] <=> (3R)-3-Hydroxytetradecanoyl-[acyl-carrier protein]. (3R)-3-Hydroxytetradecanoyl-[acyl-carrier protein] + NADP+ <=> 3-Oxotetradecanoyl-[acp] + NADPH + H+ (R04566, EC 1.1.1.100). Catalysed by 3-oxoacyl-[acyl-carrier protein] reductase: D4A81_07115, fabG.
Step 23: (3R)-3-Hydroxytetradecanoyl-[acyl-carrier protein] <=> trans-Tetradec-2-enoyl-[acp]. (3R)-3-Hydroxytetradecanoyl-[acyl-carrier protein] <=> trans-Tetradec-2-enoyl-[acp] + H2O (R04568, EC 4.2.1.59). Catalysed by 3-hydroxyacyl-[acyl-carrier-protein] dehydratase: fabZ.
Step 24: trans-Tetradec-2-enoyl-[acp] <=> Tetradecanoyl-[acp]. Tetradecanoyl-[acp] + NAD+ <=> trans-Tetradec-2-enoyl-[acp] + NADH + H+ (R04966, EC 1.3.1.9). Catalysed by enoyl-[acyl-carrier protein] reductase II: fabK.
Step 25: Tetradecanoyl-[acp] + Malonyl-[acyl-carrier protein] => 3-Oxohexadecanoyl-[acp]. Tetradecanoyl-[acp] + Malonyl-[acyl-carrier protein] <=> 3-Oxohexadecanoyl-[acp] + CO2 + Acyl-carrier protein (R04968, EC 2.3.1.179). Catalysed by 3-oxoacyl-[acyl-carrier-protein] synthase II: fabF.
Step 26: 3-Oxohexadecanoyl-[acp] <=> (3R)-3-Hydroxypalmitoyl-[acyl-carrier protein]. (3R)-3-Hydroxypalmitoyl-[acyl-carrier protein] + NADP+ <=> 3-Oxohexadecanoyl-[acp] + NADPH + H+ (R04543, EC 1.1.1.100). Catalysed by 3-oxoacyl-[acyl-carrier protein] reductase: D4A81_07115, fabG.
Step 27: (3R)-3-Hydroxypalmitoyl-[acyl-carrier protein] <=> trans-Hexadec-2-enoyl-[acp]. (3R)-3-Hydroxypalmitoyl-[acyl-carrier protein] <=> trans-Hexadec-2-enoyl-[acp] + H2O (R04544, EC 4.2.1.59). Catalysed by 3-hydroxyacyl-[acyl-carrier-protein] dehydratase: fabZ.
Step 28: trans-Hexadec-2-enoyl-[acp] <=> Hexadecanoyl-[acp]. Hexadecanoyl-[acp] + NAD+ <=> trans-Hexadec-2-enoyl-[acp] + NADH + H+ (R04969, EC 1.3.1.9). Catalysed by enoyl-[acyl-carrier protein] reductase II: fabK.

Reaction sequence 2 (genes listed for only part of it):
Step 1: Acetyl-CoA <=> Malonyl-CoA. ATP + Acetyl-CoA + HCO3- <=> ADP + Orthophosphate + Malonyl-CoA (R00742, EC 6.4.1.2). Catalysed by acetyl-CoA carboxylase, biotin carboxylase subunit: D4A81_11640; acetyl-CoA carboxylase biotin carboxyl carrier protein: accB (D4A81_11650).
Step 2: Malonyl-CoA => Malonyl-[acyl-carrier protein]. Malonyl-CoA + Acyl-carrier protein <=> CoA + Malonyl-[acyl-carrier protein] (R01626, EC 2.3.1.39). Catalysed by [acyl-carrier-protein] S-malonyltransferase: fabD (D4A81_11665).
Step 3: From the substrate of step 1: Acetyl-CoA => Acetyl-[acyl-carrier protein]. Reaction R01624. No gene is listed for this step.
Step 4: Acetyl-[acyl-carrier protein] + Malonyl-[acyl-carrier protein] => Acetoacetyl-[acp]. Reaction R04355 (fabF), as in step 1 of reaction sequence 1.
- Alternative to steps 3-4: Acetyl-CoA + Malonyl-[acyl-carrier protein] => Acetoacetyl-[acp]. Acetyl-CoA + Malonyl-[acyl-carrier protein] <=> Acetoacetyl-[acp] + CoA + CO2 (R10707, EC 2.3.1.180). Catalysed by 3-oxoacyl-[acyl-carrier-protein] synthase III: D4A81_11680.

Further reactions:
- Acyl-[acyl-carrier protein] + Malonyl-[acyl-carrier protein] => 3-Oxoacyl-[acyl-carrier protein]. Acyl-[acyl-carrier protein] + Malonyl-[acyl-carrier protein] <=> 3-Oxoacyl-[acyl-carrier protein] + CO2 + Acyl-carrier protein (R02768, EC 2.3.1.179). Catalysed by 3-oxoacyl-[acyl-carrier-protein] synthase II: fabF.
- 3-Oxoacyl-[acyl-carrier protein] <=> (3R)-3-Hydroxyacyl-[acyl-carrier protein]. (3R)-3-Hydroxyacyl-[acyl-carrier protein] + NADP+ <=> 3-Oxoacyl-[acyl-carrier protein] + NADPH + H+ (R02767, EC 1.1.1.100). Catalysed by 3-oxoacyl-[acyl-carrier protein] reductase: D4A81_07115, fabG.
- (3R)-3-Hydroxyacyl-[acyl-carrier protein] <=> trans-2,3-Dehydroacyl-[acyl-carrier protein]. (3R)-3-Hydroxyacyl-[acyl-carrier protein] <=> trans-2,3-Dehydroacyl-[acyl-carrier protein] + H2O (R10208, EC 4.2.1.59). Catalysed by 3-hydroxyacyl-[acyl-carrier-protein] dehydratase: fabZ.
- trans-2,3-Dehydroacyl-[acyl-carrier protein] <=> Acyl-[acyl-carrier protein]. Acyl-[acyl-carrier protein] + NAD+ <=> trans-2,3-Dehydroacyl-[acyl-carrier protein] + NADH + H+ (R01403, EC 1.3.1.9). Catalysed by enoyl-[acyl-carrier protein] reductase II: fabK.
- Hexadecanoyl-[acp] + Malonyl-[acyl-carrier protein] => 3-Oxostearoyl-[acp]. Hexadecanoyl-[acp] + Malonyl-[acyl-carrier protein] <=> 3-Oxostearoyl-[acp] + Acyl-carrier protein + CO2 (R07762, EC 2.3.1.179). Catalysed by 3-oxoacyl-[acyl-carrier-protein] synthase II: fabF.
- 3-Oxostearoyl-[acp] <=> (3R)-3-Hydroxyoctadecanoyl-[acyl-carrier protein]. 3-Oxostearoyl-[acp] + NADPH + H+ <=> (3R)-3-Hydroxyoctadecanoyl-[acyl-carrier protein] + NADP+ (R07763, EC 1.1.1.100). Catalysed by 3-oxoacyl-[acyl-carrier protein] reductase: D4A81_07115, fabG.
- (3R)-3-Hydroxyoctadecanoyl-[acyl-carrier protein] <=> (2E)-Octadecenoyl-[acp]. (3R)-3-Hydroxyoctadecanoyl-[acyl-carrier protein] <=> (2E)-Octadecenoyl-[acp] + H2O (R07764, EC 2.3.1.-, 4.2.1.-). Catalysed by 3-hydroxyacyl-[acyl-carrier-protein] dehydratase: fabZ.
- (2E)-Octadecenoyl-[acp] <=> Octadecanoyl-[acyl-carrier protein]. (2E)-Octadecenoyl-[acp] + NADH + H+ <=> Octadecanoyl-[acyl-carrier protein] + NAD+ (R07765, EC 1.3.1.9). Catalysed by enoyl-[acyl-carrier protein] reductase II: fabK.

Other genes on the map:
- acpP (D4A81_08090): acyl carrier protein [K02078]
- acpP (D4A81_11675): acyl carrier protein [K02078]

This pathway is Fatty acid biosynthesis - Lachnoanaerobaculum umeaense.
KEGG pathway lua00061
Class: Metabolism > Lipid metabolism

Modules complete in this genome:
- Fatty acid biosynthesis, elongation (M00083)
